Propanoate degradation in Gryllotalpicola protaetiae

Class: Organic acid metabolism. Proteins placed by automatic annotation (unreviewed entries).

Member: aconitate hydratase (EC 4.2.1.3). Genes: acnA (D7I44_16745, A0A387BMF6)
  citrate = D-threo-isocitrate [RHEA:10336]
Member: methylisocitrate lyase (EC 4.1.3.30). Genes: prpB (D7I44_09155, A0A387BI10)
  (2S,3R)-3-hydroxybutane-1,2,3-tricarboxylate = pyruvate + succinate [RHEA:16809]
Member: 3-isopropylmalate dehydratase (EC 4.2.1.33). Genes: leuC (D7I44_00580, A0A387BMC6)
  (2R,3S)-3-isopropylmalate = (2S)-2-isopropylmalate [RHEA:32287]
